Organism: Salvia bowleyana
Source: MapMan bin assignment (PLAZA 5.0)

Genes assigned to this bin (5):
SalBow6G2444, SalBow8G1531, SalBow4G2961, SalBow5G1289, SalBow8G1636

MapMan bin: Solute transport > carrier-mediated transport > APC superfamily > borate transporter (BOR)
Identifier: 24.2.3.6
Parent bin: Solute transport > carrier-mediated transport > APC superfamily
